Porphyrin and chlorophyll metabolism in Enterobacter chuandaensis
Subsystem of 2339233.3 (emmamglass/ProbioticsAndWomensHealth), a genome-scale metabolic model of Enterobacter chuandaensis. It holds 33 reactions and 39 genes.
The model file names no subsystems; reactions are grouped by the subsystem or pathway that their identifiers have in BiGG, VMH, KEGG or MetaCyc, so a group may be only a fragment of its pathway.
Identifiers like ebg:FAI37_07830 are KEGG genes, often of other species, which seem to stand in for this genome's matching genes.

1. NADH:cob(III)alamine oxidoreductase (rxn00072_c), EC 1.16.1.3
   2 Vitamin B12r + 2 H2O + NAD + H+ <-> 2 Aquacobalamin + NADH  (cytosol)
   Genes: ebg:FAI37_07830

2. S-Adenosyl-L-Methionine:Cobalt-Precorrin-5B (C1)-Methyltransferase (rxn07587_c), EC 2.1.1.195
   Cobalt-precorrin 5B + S-Adenosyl-L-methionine <-> Cobalt-precorrin 6 + S-Adenosyl-homocysteine + H+  (cytosol)
   Genes: fpra:CG447_11805 or fpa:FPR_29210 or pth:PTH_0951 or fpr:FP2_02770

3. Precorrin 5 <=> Precorrin 6X (rxn03534_c), EC 2.1.1.152
   Precorrin 5 + H2O + S-Adenosyl-L-methionine <-> Precorrin 6A + S-Adenosyl-homocysteine + Acetate + 2 H+  (cytosol)
   Genes: mbry:B1812_16085

4. Uroporphyrinogen Methyltransferase (rxn35413_c), EC 2.1.1.107
   2 S-Adenosyl-L-methionine + UroporphyrinogenIII <-> 2 S-Adenosyl-homocysteine + H+ + Precorrin 2  (cytosol)
   Genes: mcun:NCTC10297_01190 or ebg:FAI37_07645 or ebg:FAI37_08510 or enx:NI40_017645

5. S-Adenosyl-L-Methionine:1-Precorrin-6Y C5,15-Methyltransferase (C-12-Decarboxylating) (rxn03491_c), EC 2.1.1.132
   Precorrin 6B + 2 S-Adenosyl-L-methionine <-> Precorrin 8 + CO2 + 2 S-Adenosyl-homocysteine + 2 H+  (cytosol)
   Genes: day:FV141_07140

6. S-Adenosyl-L-methionine:uroporphyrin-III C-methyltransferase (rxn02774_c), EC 1.3.1.76
   Precorrin 2 + NAD <-> Sirohydrochlorin + NADH + 2 H+  (cytosol)
   Genes: mcun:NCTC10297_01190 or ebg:FAI37_08510 or enx:NI40_017645

7. Sirohydrochlorin Ferrochelatase (rxn28987_c), EC 4.99.1.4
   Sirohydrochlorin + Fe2+ <-> Siroheme + 2 H+  (cytosol)
   Genes: mcun:NCTC10297_01190 or ebg:FAI37_08510 or enx:NI40_017645

8. Anaerobic Cobalt Chelatase (rxn37661_c), EC 4.99.1.3
   Co2+ + Sirohydrochlorin <-> Cobalt-precorrin 2 + 2 H+  (cytosol)
   Genes: kal:KALB_1452

9. (S)-4-Amino-5-oxopentanoate 4,5-aminomutase (rxn38136_c), EC 5.4.3.8
   L-Glutamate1-semialdehyde <-> 5-Aminolevulinate  (cytosol)
   Genes: nbr:O3I_016765 or echg:FY206_04670

10. 5-Aminolevulinate hydro-lyase(adding 5-aminolevulinate and (rxn28081_c), EC 4.2.1.24
   2 5-Aminolevulinate -> 2 H2O + H+ + Porphobilinogen  (cytosol)
   Genes: esh:C1N69_04610

11. (4-[2-carboxyethyl]-3-[carboxymethyl]pyrrol-2-yl)methyltransferase (hydrolysing) (rxn30743_c), EC 2.5.1.61, 4.3.1.8
   4 Porphobilinogen + H2O -> 4 NH3 + Hydroxymethylbilane  (cytosol)
   Genes: eau:DI57_19380

12. Hydroxymethylbilane hydro-lyase(cyclizing) (rxn31104_c), EC 4.2.1.75
   Hydroxymethylbilane <-> UroporphyrinogenIII + H2O  (cytosol)
   Genes: ebg:FAI37_07650

13. Uroporphyrinogen Iii Decarboxylase (rxn27432_c), EC 4.1.1.37
   4 H+ + UroporphyrinogenIII -> 4 CO2 + CoproporphyrinogenIII  (cytosol)
   Genes: eau:DI57_17410

14. Coproporphyrinogen-Iii:S-Adenosyl-L-Methionine Oxidoreductase(Decarboxylating) (rxn32318_c), EC 1.3.98.3, 1.3.99.22
   CoproporphyrinogenIII + 2 S-Adenosyl-L-methionine <-> ProtoporphyrinogenIX + 2 5'-Deoxyadenosine + 2 CO2 + 2 L-Methionine  (cytosol)
   Genes: bhan:CGC63_04135 or ebg:FAI37_06970 or dmt:DESME_10785

15. protoporphyrinogen IX:menaquinone oxidoreductase (rxn16331_c), EC 1.3.5.3
   ProtoporphyrinogenIX + 3 mql7 <-> Protoporphyrin + 3 Menaquinol  (cytosol)
   Genes: ebg:FAI37_07865

16. Protoporphyrinogen Oxidase (Ppox) (rxn31241_c), EC 1.3.3.4
   3 O2 + 2 ProtoporphyrinogenIX <-> 6 H2O + 2 Protoporphyrin  (cytosol)
   Genes: csp:WM42_1051

17. Magnesium-protoporphyrin IX chelatase (rxn38539_c), EC 6.6.1.1
   Mg + H2O + ATP + Protoporphyrin <-> Mg-protoporphyrin IX + ADP + Phosphate + 3 H+  (cytosol)
   Genes: sta:STHERM_c13550

18. FCLT (rxn30378_c), EC 4.99.1.1
   Protoporphyrin + Fe2+ <-> Heme + 2 H+  (cytosol)
   Genes: ecln:ECNIH4_17330

19. Heme O Biosynthesis (rxn38143_c), EC 2.5.1.-
   Heme + Farnesyldiphosphate + H2O <-> hemeO + PPi + H+  (cytosol)
   Genes: ern:BFV67_04655

20. Coproporphyrinogen Iii Oxidase (rxn25989_c), EC 1.3.3.3
   O2 + 2 H+ + CoproporphyrinogenIII -> 2 H2O + 2 CO2 + ProtoporphyrinogenIX  (cytosol)
   Genes: ebg:FAI37_12935

21. Bilirubin:oxygen oxidoreductase (rxn01724_c), EC 1.3.3.5
   2 Bilirubin + O2 -> 2 Biliverdin + 2 H2O  (cytosol)
   Genes: pue:FV140_01735

22. Ferroxidase, Iron Ii:Oxygen Oxidoreductase (rxn31826_c), EC 1.16.3.1
   4 Fe2+ + O2 + 4 H+ <-> 4 fe3 + 2 H2O  (cytosol)
   Genes: saci:Sinac_7157 or ecle:ECNIH2_21415 or pseh:XF36_24660 or txi:TH3_14525

23. ATP:cobinamide Cobeta-adenosyltransferase (rxn05029_c), EC 2.5.1.17
   Cobinamide + ATP <-> Adenosyl cobinamide + Triphosphate  (cytosol)
   Genes: echg:FY206_13680

24. ATP:cob(I)yrinic acid-a,c-diamide Cobeta-adenosyltransferase (rxn03535_c), EC 2.5.1.17
   Cob(I)yrinate diamide + ATP <-> Adenosyl cobyrinate diamide + Triphosphate  (cytosol)
   Genes: echg:FY206_13680

25. Atp:Cob(I)Alamin Co-Beta-Adenosyltransferase (rxn08194_c), EC 2.5.1.17
   Cbl + ATP <-> Calomide + Triphosphate  (cytosol)
   Genes: echg:FY206_13680

26. rxn04413 (rxn04413_c), EC 2.7.1.156
   GTP + Adenosyl cobinamide <-> Adenosyl cobinamide phosphate + GDP + H+  (cytosol)
   Genes: rer:RER_53580

27. Adenosyl cobinamide phosphate guanyltransferase (rxn03537_c), EC 2.7.7.62
   GTP + Adenosyl cobinamide phosphate <-> Adenosylcobinamide-GDP + PPi  (cytosol)
   Genes: rer:RER_53580

28. Adenosyl cobinamide kinase (rxn03536_c), EC 2.7.1.156
   Adenosyl cobinamide + ATP <-> Adenosyl cobinamide phosphate + ADP + H+  (cytosol)
   Genes: rer:RER_53580

29. Adenosylcobinamide-Phosphate Synthase (rxn24142_c), EC 6.3.1.10
   (R)-1-Aminopropan-2-yl phosphate + Adenosylcobyric acid + ATP <-> ADP + Phosphate + H+ + Adenosyl cobinamide phosphate  (cytosol)
   Genes: cpau:EHF44_10090 or thv:ADU37_CDS17790

30. adenosylcobyric acid:(R)-1-aminopropan-2-ol ligase (ADP-forming) (rxn05054_c), EC 6.3.1.10
   1-Aminopropan-2-ol + ATP + Adenosylcobyric acid <-> ADP + Phosphate + H+ + Adenosyl cobinamide  (cytosol)
   Genes: cpau:EHF44_10090 or thv:ADU37_CDS17790

31. CobT (rxn38087_c), EC 2.4.2.21
   Dimethylbenzimidazole + Nicotinate ribonucleotide <-> H+ + Niacin + alpha-Ribazole 5'-phosphate  (cytosol)
   Genes: bpl:BURPS1106A_1037 or bpsa:BBU_1201

32. alpha-ribazole 5-phosphate phosphatase (rxn03150_c), EC 3.1.3.73
   alpha-Ribazole 5'-phosphate + H2O -> alpha-Ribazole + Phosphate  (cytosol)
   Genes: kre:GWK63_00375

33. RXN-10642 (rxn35415_c), EC 4.1.1.37
   UroporphyrinogenI + 4 H+ -> CoproporphyrinogenI + 4 CO2  (cytosol)
   Genes: eau:DI57_17410